One subsystem of Gut microbiome atlas model msp_0565, a genome-scale metabolic model of unclassified Ruminococcaceae (metagenomic species pangenome msp_0565): 7 reactions.
The model file names no subsystems; reactions are grouped by the subsystem or pathway that their identifiers have in BiGG, VMH, KEGG or MetaCyc, so a group may be only a fragment of its pathway.

- H2O + GTP => Formamidopyrimidine nucleoside triphosphate in the cytosol. GTP 7,8-8,9-dihydrolase (EC 3.5.4.16), no gene assigned.
- H2O + Formamidopyrimidine nucleoside triphosphate <=> Formate + H+ + 2,5-Diaminopyrimidine nucleoside triphosphate in the cytosol. Formamidopyrimidine nucleoside triphosphate 7,8-8,9-dihydrolase (EC 3.5.4.16), no gene assigned.
- 2,5-Diaminopyrimidine nucleoside triphosphate <=> 2,5-Diamino-6-(5'-triphosphoryl-3',4'-trihydroxy-2'-oxopentyl)- amino-4-oxopyrimidine in the cytosol. GTP 7,8-8,9-dihydrolase (EC 3.5.4.16, 6.-.-.-), no gene assigned.
- 2,5-Diamino-6-(5'-triphosphoryl-3',4'-trihydroxy-2'-oxopentyl)- amino-4-oxopyrimidine => H2O + 7,8-Dihydroneopterin 3'-triphosphate in the cytosol. 2-Amino-4-hydroxy-6-(erythro-1,2,3-trihydroxypropyl) (EC 3.5.4.16), no gene assigned.
- 3 H2O + 7,8-Dihydroneopterin 3'-triphosphate => 3 Phosphate + 3 H+ + Dihydroneopterin in the cytosol. 2-Amino-4-hydroxy-6-(erythro-1,2,3-trihydroxypropyl) (EC 3.1.3.1), no gene assigned.
- ATP + L-Glutamate + Tetrahydrofolate => ADP + Phosphate + H+ + THF-L-glutamate in the cytosol. Tetrahydrofolate:L-glutamate gamma-ligase (ADP-forming) (EC 6.3.2.17), no gene assigned.
- ATP + L-Glutamate + Dihydropteroate => ADP + Phosphate + H+ + Dihydrofolate in the cytosol. 7,8-dihydropteroate:L-glutamate ligase (ADP-forming) (EC 6.3.2.12, 6.3.2.17), no gene assigned.

Subsystem: Folate biosynthesis